Phosphonate and phosphinate metabolism in Veillonella rogosae (metagenomic species pangenome msp_1219)
Subsystem of Gut microbiome atlas model msp_1219, a genome-scale metabolic model of Veillonella rogosae (metagenomic species pangenome msp_1219). It holds 3 reactions.
The model file names no subsystems; reactions are grouped by the subsystem or pathway that their identifiers have in BiGG, VMH, KEGG or MetaCyc, so a group may be only a fragment of its pathway.

- Phosphoenolpyruvate => H+ + 3-Phosphonopyruvate in the cytosol. Phosphoenolpyruvate 2,3-phosphonomutase (EC 5.4.2.9), no gene assigned.
- CTP + H+ + 2-Trimethylaminoethylphosphonate <=> PPi + CMP-2-trimethylaminoethylphosphonate in the cytosol. CTP:choline-phosphate cytidylyltransferase (EC 2.7.7.15), no gene assigned.
- Acetyl-CoA + Demethylphosphinothricin <=> CoA + N-Adpt in the cytosol. acetyl-CoA:demethylphosphinothricin N-acetyltransferase (EC 2.3.1.-, 2.3.1.183), no gene assigned.